One subsystem of AGORA2 Prevotella intermedia 17, a genome-scale metabolic model of Prevotella intermedia 17, version 2.01: 11 reactions and 9 genes.
Reactions are grouped by the subsystem they have in other AGORA2 strains.

reaction | equation | compartment | EC | gene rule | PMID
adenylsuccinate lyase | N6-(1,2-Dicarboxyethyl)-AMP ⇌ AMP + Fumarate | cytoplasm | 4.3.2.2 | 246198.10.peg.1533 | -
adenylosuccinate lyase | (S)-2-[5-Amino-1-(5-phospho-D-ribosyl)imidazole-4-carboxamido]succinate ⇌ 5-Amino-1-(5-Phospho-D-ribosyl)imidazole-4-carboxamide + Fumarate | cytoplasm | 4.3.2.2 | 246198.10.peg.1533 | -
Phosphoribosylaminoimidazolecarboxamide Formyltransferase | 10-Formyltetrahydrofolate + 5-Amino-1-(5-Phospho-D-ribosyl)imidazole-4-carboxamide ⇌ 5-Formamido-1-(5-phospho-D-ribosyl)imidazole-4-carboxamide + 5,6,7,8-Tetrahydrofolate | cytoplasm | 2.1.2.3 | 246198.1.2425_12.peg | -
IMP Cyclohydrolase | Water + IMP ⇌ 5-Formamido-1-(5-phospho-D-ribosyl)imidazole-4-carboxamide | cytoplasm | 2.1.2.3, 3.5.4.10 | 246198.1.2425_12.peg | -
Glutamine Phosphoribosyldiphosphate Amidotransferase | L-glutamine + Water + 5-Phospho-alpha-D-ribose 1-diphosphate → L-glutamate + Diphosphate + 5-Phospho-beta-D-ribosylamine | cytoplasm | 2.4.2.14 | 246198.1.1769.peg | -
phosphoribosylglycinamide synthetase | ATP + Glycine + 5-Phospho-beta-D-ribosylamine → ADP + N1-(5-Phospho-D-ribosyl)glycinamide + proton + hydrogenphosphate | cytoplasm | 6.3.4.13 | 246198.1.465.peg | -
phosphoribosylglycinamide formyltransferase, irreversible | 10-Formyltetrahydrofolate + N1-(5-Phospho-D-ribosyl)glycinamide → N2-Formyl-N1-(5-phospho-D-ribosyl)glycinamide + proton + 5,6,7,8-Tetrahydrofolate | cytoplasm | 2.1.2.2 | 246198.1.1569_3.peg | -
Phosphoribosylformylglycinamidine Synthase | ATP + N2-Formyl-N1-(5-phospho-D-ribosyl)glycinamide + L-glutamine + Water → ADP + 2-(Formamido)-N1-(5-phospho-D-ribosyl)acetamidine + L-glutamate + proton + hydrogenphosphate | cytoplasm | 6.3.5.3 | 246198.1.768_5_6.peg or 246198.1.768_5_6.peg | -
phosphoribosylaminoimidazole synthase | ATP + 2-(Formamido)-N1-(5-phospho-D-ribosyl)acetamidine → ADP + 5-amino-1-(5-phospho-D-ribosyl)imidazole + 2 proton + hydrogenphosphate | cytoplasm | 6.3.3.1 | 246198.1.2086_8.peg | -
Phosphoribosylaminoimidazole carboxylase | 5-amino-1-(5-phospho-D-ribosyl)imidazole + ATP + Bicarbonate → 5-amino-1-(5-phospho-D-ribosyl)imidazole-4-carboxylate + ADP + proton + hydrogenphosphate | cytoplasm | 4.1.1.21 | 246198.1.1032_22.peg | -
phosphoribosylaminoimidazolesuccinocarboxamide synthase | 5-amino-1-(5-phospho-D-ribosyl)imidazole-4-carboxylate + L-aspartate + ATP → (S)-2-[5-Amino-1-(5-phospho-D-ribosyl)imidazole-4-carboxamido]succinate + ADP + proton + hydrogenphosphate | cytoplasm | 6.3.2.6 | 246198.1.2083_10.peg | -

Genes: 246198.10.peg.1533, 246198.1.2425_12.peg, 246198.1.1032_22.peg, 246198.1.1569_3.peg, 246198.1.1769.peg, 246198.1.465.peg, 246198.1.2086_8.peg, 246198.1.2083_10.peg, 246198.1.768_5_6.peg

Subsystem: Purine synthesis